MapMan bin: Cellular respiration > oxidative phosphorylation > alternative NAD(P)H dehydrogenase activities > mitochondrial uncoupling protein (PUMP)
Species: Vanilla planifolia
Database: MapMan bin assignment (PLAZA 5.0)
Identifier: 2.4.2.3
Parent bin: Cellular respiration > oxidative phosphorylation > alternative NAD(P)H dehydrogenase activities

Genes assigned to this bin (1):
- HPP92_018184
